# Mitophagy - animal - Apis dorsata (giant honeybee)
KEGG pathway adr04137
Organism: Apis dorsata (giant honeybee) (Eukaryotes > Animals > Insects > Hymenoptera)
The steps and any description are KEGG's general ones. This genome's genes are matched to them by orthology.
Only part of this genome's gene assignments is listed here.
Class: Cellular Processes > Transport and catabolism

Mitochondria act as the energy powerhouse of the cell, and are essential for eukaryotic cells to grow and function normally. However, deleterious byproducts of oxidative phosphorylation process called reactive oxidative species (ROS) lead to mitochondrial dysfunction. If the damage is too excessive to be repaired, such mitochondria are selectively recognized and targeted for degradation by a specific mode of autophagy, termed mitophagy. The loss of the mitochondrial membrane potential can induce mitophagy, involving the kinase PINK1 and the E3 ligase Parkin. PINK1 serves as the sensor for the mitochondrial depolarization and recruits Parkin, followed by ubiquitin-dependent recruitment of mitophagy receptors. There are also several PINK1/Parkin-independent mitophagy pathways, in which a group of LIR-containing receptors are required in response to different stimuli. Mitophagy contributes to the maintenance of a healthy mitochondrial network and the prevention of programmed cell death.

Interactions and regulation (reference wiring, genes placed by orthology)
- 102673227 [AMFR] activates the complex of RpS27A + Marf group (Marf, Miro, Tom70, 102681333 [FKBP8]) by ubiquitination.
- Smurf activates the complex of RpS27A + Marf group by ubiquitination.
- The complex of Pink1 + Tom70 + Tom20 + Tom7 activates 102670901 [SIAH1], ari-1 and Atg6.
- The complex of Pink1 + Tom70 + Tom20 + Tom7 activates park by phosphorylation.
- ari-1 activates the complex of RpS27A + Marf group by ubiquitination.
- 102670901 [SIAH1] activates the complex of RpS27A + Marf group by ubiquitination.
- park activates the complex of RpS27A + Marf group by ubiquitination.
- park inhibits Marf.
- Marf binds Opa1.
- Pink1 activates 102673452 [BCL2L1] by phosphorylation.
- HUWE1 activates the complex of RpS27A + Marf group by ubiquitination.
- Mul1 activates the complex of RpS27A + Marf group by ubiquitination.
- IKKepsilon activates ref(2)P by phosphorylation.
- ref(2)P binds Atg8a/102679298 [MAP1LC].
- 102674054 [USP8] activates park.
- Usp30 inhibits Marf group.
- Marf group binds ref(2)P.
- CkIIalpha/CkIIbeta inhibits 102674205 [FUNDC1] by phosphorylation.
- 102674205 [FUNDC1] binds Atg8a/102679298 [MAP1LC].
- Src64B inhibits 102674205 [FUNDC1] by phosphorylation.
- BNIP3 binds Atg8a/102679298 [MAP1LC].
- PEK activates eIF2alpha by phosphorylation.
- eIF2alpha activates crc.
- crc induces expression of park.
- Ras85D/Ras64B/102674494 [MRAS] indirectly activates sima.
- sima induces expression of BNIP3.
- bsk activates Jra by phosphorylation.
- 102681333 [FKBP8] binds Atg8a/102679298 [MAP1LC].
- Mul1 binds Atg8a/102679298 [MAP1LC].
- 102673095 [SAM50] binds Atg8a/102679298 [MAP1LC].
- Phb2 binds Atg8a/102679298 [MAP1LC].
- 102680581 [MTX] binds Atg8a/102679298 [MAP1LC].
- Rabex-5 activates Rab5.
- The complex of Mon1 + Ccz1 activates Rab7.
- Fis1 activates Tbc1d15-17.
- Tbc1d15-17 activates Rab7.

Genes
- RpS27A (102677651): ubiquitin-small subunit ribosomal protein S27Ae [K02977]
- CkIIalpha (102673390): casein kinase II subunit alpha isoform X1 [K03097; EC 2.7.11.1]
- CkIIbeta (102681114): casein kinase II subunit beta [K03115]
- eIF2alpha (102673115): eukaryotic translation initiation factor 2 subunit 1 [K03237]
- crc (102676469): activating transcription factor of chaperone isoform X1 [K04374]
- bsk (102673534): stress-activated protein kinase JNK isoform X1 [K04440; EC 2.7.11.24]
- Jra (102671896): transcription factor AP-1 [K04448]
- 102670901: E3 ubiquitin-protein ligase SIAH1 [K04506; EC 2.3.2.27]
- park (102675252): E3 ubiquitin-protein ligase parkin [K04556; EC 2.3.2.31]
- 102673452: Bcl-2-like 1 (apoptosis regulator Bcl-X) [K04570]
- Smurf (102679083): E3 ubiquitin ligase SMURF1/2 [K04678; EC 2.3.2.26]
- IKKepsilon (102673165): inhibitor of nuclear factor kappa-B kinase subunit epsilon [K05410; EC 2.7.11.10]
- Pink1 (102675936): serine\/threonine-protein kinase PINK1, mitochondrial [K05688; EC 2.7.11.1]
- Src64B (102677265): tyrosine-protein kinase Src64B isoform X1 [K05704; EC 2.7.10.2]
- Marf (102675418): mitofusin 2 [K06030; EC 3.6.5.-]
- 102673095: outer membrane protein insertion porin family [K07277]
- Ras85D (102672896): GTPase KRas [K07827]
- Ras64B (102679724): Ras-related protein R-Ras2 [K07830]
- 102674494: Ras-related protein M-Ras [K07831]
- Miro (102671267): mitochondrial Rho GTPase 1 [K07870; EC 3.6.5.-]
- Rab5 (102672815): ras-related protein Rab-5B-like [K07888, K07889]
- Rab7 (102679510): ras-related protein Rab-7a [K07897; EC 3.6.5.2]
- sima (102681438): protein similar-like isoform X1 [K08268]
- Atg6 (102673422): beclin [K08334]
- Atg8a (102673892): GABA(A) receptor-associated protein [K08341]
- PEK (102681832): eukaryotic translation initiation factor 2-alpha kinase [K08860; EC 2.7.11.1]
- foxo (102681098): forkhead box protein O3 [K09408]
- 102681333: FK506-binding protein 8 [K09574; EC 5.2.1.8]
- 102679298: microtubule-associated protein 1 light chain [K10435]
- HUWE1 (102671091): E3 ubiquitin-protein ligase HUWE1 [K10592; EC 2.3.2.26]
- 102673227: E3 ubiquitin-protein ligase AMFR-like [K10636; EC 2.3.2.36]
- 102674054: ubiquitin carboxyl-terminal hydrolase 8 [K11839; EC 3.4.19.12]
- Usp30 (102677860): ubiquitin carboxyl-terminal hydrolase 30 [K11851; EC 3.4.19.12]
- ari-1 (102675402): ariadne-1 [K11968; EC 2.3.2.31]
- TER94 (102671765): transitional endoplasmic reticulum ATPase TER94 [K13525]
- ref(2)P (102670586): sequestosome 1 [K14381]
- BNIP3 (102679867): BCL2/adenovirus E1B 19 kDa protein-interacting protein 3 [K15464]
- Mul1 (102681463): E3 ubiquitin-protein ligase MUL1 [K15688; EC 2.3.2.27]
- Opa1 (102674410): optic atrophy protein 1 [K17079; EC 3.6.5.5]
- Phb2 (102678509): prohibitin 2 [K17081]
- Tom70 (102677922): mitochondrial import receptor subunit TOM70 [K17768]
- Tom20 (102675784): mitochondrial import receptor subunit TOM20 [K17770]
- Tom7 (102675974): mitochondrial import receptor subunit TOM7 [K17771]
- 102680581: metaxin-1 [K17776]
- Atg9 (102678698): autophagy-related protein 9 [K17907]
- Fis1 (102679710): mitochondrial fission 1 protein [K17969]
- 102674205: FUN14 domain-containing protein 1 [K17986]
- Rabex-5 (102671247): Rab5 GDP/GTP exchange factor [K20131]
- Tbc1d15-17 (102676219): TBC1 domain family member 15 [K20168]
- Mon1 (102674540): vacuolar fusion protein MON1 [K20195]
- Ccz1 (102674943): vacuolar fusion protein CCZ1, animal type [K27045]
